Pathway: Pentose and glucuronate interconversions - Butyricimonas faecalis
KEGG pathway buy00040
Organism: Butyricimonas faecalis (Prokaryotes > Bacteria > Bacteroidota > Butyricimonas)
Genes are placed on KEGG's reference pathway by orthology. The organism may not use every step.
Class: Metabolism > Carbohydrate metabolism

Reactions:
UDP-glucose <=> UDP-glucuronate. UDP-glucose + H2O + 2 NAD+ <=> UDP-glucuronate + 2 NADH + 2 H+ (R00286, EC 1.1.1.22). Catalysed by UDPglucose 6-dehydrogenase: D8S85_13710, D8S85_19770.
D-Ribulose 5-phosphate <=> D-Xylulose 5-phosphate (R01529, EC 5.1.3.1). Catalysed by ribulose-phosphate 3-epimerase: D8S85_02050.
